One subsystem of EMBL GEMs Bifidobacterium biavatii DSM 23969, a genome-scale metabolic model of Bifidobacterium biavatii DSM 23969: 11 reactions and 13 genes.
The model file names no subsystems; reactions are grouped by the subsystem or pathway that their identifiers have in BiGG, VMH, KEGG or MetaCyc, so a group may be only a fragment of its pathway.

reaction | equation | compartment | EC | gene rule | PMID
Aspartate kinase | L-Aspartate + ATP ⇌ 4-Phospho-L-aspartate + ADP | cytosol | 2.7.2.4 | WP_033495676.1 or WP_035138353.1 | -
Homoserine dehydrogenase (NADPH) | L-Homoserine + Nicotinamide adenine dinucleotide phosphate ⇌ L-Aspartate 4-semialdehyde + H+ + Nicotinamide adenine dinucleotide phosphate - reduced | cytosol | 1.1.1.3 | WP_033493438.1 | -
Dihydrodipicolinate synthase | L-Aspartate 4-semialdehyde + Pyruvate → 2,3-Dihydrodipicolinate + H+ + 2 H2O | cytosol | - | WP_033493027.1 or WP_033495660.1 | -
Dihydrodipicolinate reductase (NADPH) | 2,3-Dihydrodipicolinate + H+ + Nicotinamide adenine dinucleotide phosphate - reduced → Nicotinamide adenine dinucleotide phosphate + 2,3,4,5-Tetrahydrodipicolinate | cytosol | 1.3.1.26 | WP_033493029.1 | -
Tetrahydrodipicolinate succinylase | H2O + Succinyl-CoA + 2,3,4,5-Tetrahydrodipicolinate → Coenzyme A + N-Succinyl-2-L-amino-6-oxoheptanedioate | cytosol | 2.3.1.117 | WP_033495227.1 | -
Succinyldiaminopimelate transaminase | 2-Oxoglutarate + N-Succinyl-LL-2,6-diaminoheptanedioate ⇌ L-Glutamate + N-Succinyl-2-L-amino-6-oxoheptanedioate | cytosol | 2.6.1.17 | WP_033493879.1 | -
Homoserine kinase | ATP + L-Homoserine → ADP + H+ + O-Phospho-L-homoserine | cytosol | 2.7.1.39 | WP_033493439.1 | -
Threonine synthase | H2O + O-Phospho-L-homoserine → Phosphate + L-Threonine | cytosol | 4.2.3.1 | WP_033493226.1 | -
Succinyl-diaminopimelate desuccinylase | H2O + N-Succinyl-LL-2,6-diaminoheptanedioate → LL-2,6-Diaminoheptanedioate + Succinate | cytosol | 3.5.1.18 | WP_033493453.1 | -
Diaminopimelate epimerase | LL-2,6-Diaminoheptanedioate ⇌ Meso-2,6-Diaminoheptanedioate | cytosol | 5.1.1.7 | WP_033492485.1 | -
Diaminopimelate decarboxylase | Meso-2,6-Diaminoheptanedioate + H+ → CO2 + L-Lysine | cytosol | 4.1.1.20 | WP_033493433.1 | -

Subsystem: Threonine and Lysine Metabolism